A KEGG organism pathway
Organism: Maribellus comscasis (Prokaryotes > Bacteria > Bacteroidota > Maribellus)
Derived from the reference map by orthology, which does not show that the pathway is active here.

## Reaction sequence 1 (genes listed for only part of it)
1) GTP => Formamidopyrimidine nucleoside triphosphate. GTP + H2O <=> Formamidopyrimidine nucleoside triphosphate (R00428, EC 3.5.4.16). Catalysed by GTP cyclohydrolase IA: folE (GM418_02915), folE (GM418_04880).
2) Formamidopyrimidine nucleoside triphosphate => 2,5-Diaminopyrimidine nucleoside triphosphate. Formamidopyrimidine nucleoside triphosphate + H2O <=> 2,5-Diaminopyrimidine nucleoside triphosphate + Formate (R05046, EC 3.5.4.16). Catalysed by GTP cyclohydrolase IA: folE.
3) 2,5-Diaminopyrimidine nucleoside triphosphate <=> 2,5-Diamino-6-(5'-triphosphoryl-3',4'-trihydroxy-2'-oxopentyl)-amino-4-oxopyrimidine (R05048, EC 3.5.4.16). Catalysed by GTP cyclohydrolase IA: folE.
4) 2,5-Diamino-6-(5'-triphosphoryl-3',4'-trihydroxy-2'-oxopentyl)-amino-4-oxopyrimidine => 7,8-Dihydroneopterin 3'-triphosphate. 7,8-Dihydroneopterin 3'-triphosphate + H2O <=> 2,5-Diamino-6-(5'-triphosphoryl-3',4'-trihydroxy-2'-oxopentyl)-amino-4-oxopyrimidine (R04639, EC 3.5.4.16). Catalysed by GTP cyclohydrolase IA: folE.
5) 7,8-Dihydroneopterin 3'-triphosphate => Dihydroneopterin phosphate. Reaction R04638. No gene is listed for this step.
6) Dihydroneopterin phosphate => 7,8-Dihydroneopterin. Reaction R04621. No gene is listed for this step.
- Alternative to steps 5-6: 7,8-Dihydroneopterin 3'-triphosphate => 7,8-Dihydroneopterin. 7,8-Dihydroneopterin 3'-triphosphate + 3 H2O <=> 7,8-Dihydroneopterin + 3 Orthophosphate (R04620, EC 3.1.3.1). Catalysed by alkaline phosphatase: GM418_06925, GM418_22285; alkaline phosphatase D: GM418_16470, GM418_16480.
7) 7,8-Dihydroneopterin => 6-(Hydroxymethyl)-7,8-dihydropterin. 7,8-Dihydroneopterin <=> Glycolaldehyde + 6-(Hydroxymethyl)-7,8-dihydropterin (R03504, EC 4.1.2.25). Catalysed by 7,8-dihydroneopterin aldolase/epimerase/oxygenase: folB (GM418_06655).
8) 6-(Hydroxymethyl)-7,8-dihydropterin => 6-Hydroxymethyl-7,8-dihydropterin diphosphate. ATP + 6-(Hydroxymethyl)-7,8-dihydropterin <=> AMP + 6-Hydroxymethyl-7,8-dihydropterin diphosphate (R03503, EC 2.7.6.3). Catalysed by 2-amino-4-hydroxy-6-hydroxymethyldihydropteridine diphosphokinase: folK (GM418_07890), folK (GM418_14950).
9) From the product of step 7: 6-(Hydroxymethyl)-7,8-dihydropterin => Dihydropteroate. 6-(Hydroxymethyl)-7,8-dihydropterin + 4-Aminobenzoate <=> Dihydropteroate + H2O (R03066, EC 2.5.1.15). Catalysed by dihydropteroate synthase: folP (GM418_18330).
10) From the product of step 8: 6-Hydroxymethyl-7,8-dihydropterin diphosphate => Dihydropteroate. 6-Hydroxymethyl-7,8-dihydropterin diphosphate + 4-Aminobenzoate <=> Diphosphate + Dihydropteroate (R03067, EC 2.5.1.15). Catalysed by dihydropteroate synthase: folP.
11) Dihydropteroate => Dihydrofolate. ATP + Dihydropteroate + L-Glutamate <=> ADP + Orthophosphate + Dihydrofolate (R02237, EC 6.3.2.12, 6.3.2.17). Catalysed by dihydrofolate synthase / folylpolyglutamate synthase: GM418_22430.
12) Dihydrofolate <=> Tetrahydrofolate. Tetrahydrofolate + NAD+ <=> Dihydrofolate + NADH + H+ (R00936, EC 1.5.1.3). Catalysed by dihydrofolate reductase: GM418_09500. Alternatively: Tetrahydrofolate + NADP+ <=> Dihydrofolate + NADPH + H+ (R00939, EC 1.5.1.3). Catalysed by dihydrofolate reductase: GM418_09500.

## Reaction sequence 2 (genes listed for only part of it)
1) GTP => Formamidopyrimidine nucleoside triphosphate. Reaction R00428 (folE), as in step 1 of reaction sequence 1.
2) Formamidopyrimidine nucleoside triphosphate => 2,5-Diaminopyrimidine nucleoside triphosphate. Reaction R05046 (folE), as in step 2 of reaction sequence 1.
3) 2,5-Diaminopyrimidine nucleoside triphosphate => 2,5-Diamino-6-(5'-triphosphoryl-3',4'-trihydroxy-2'-oxopentyl)-amino-4-oxopyrimidine. Reaction R05048 (folE), as in step 3 of reaction sequence 1.
4) 2,5-Diamino-6-(5'-triphosphoryl-3',4'-trihydroxy-2'-oxopentyl)-amino-4-oxopyrimidine => 7,8-Dihydroneopterin 3'-triphosphate. Reaction R04639 (folE), as in step 4 of reaction sequence 1.
5) 7,8-Dihydroneopterin 3'-triphosphate => 6-Carboxy-5,6,7,8-tetrahydropterin. 7,8-Dihydroneopterin 3'-triphosphate + H2O <=> 6-Carboxy-5,6,7,8-tetrahydropterin + Acetaldehyde + Triphosphate (R09959, EC 4.1.2.50). Catalysed by 6-pyruvoyltetrahydropterin/6-carboxytetrahydropterin synthase: queD (GM418_11970).
6) 6-Carboxy-5,6,7,8-tetrahydropterin => 7-Carboxy-7-carbaguanine. Reaction R10002. No gene is listed for this step.
7) 7-Carboxy-7-carbaguanine => 7-Cyano-7-carbaguanine. 2 ATP + Ammonia + 7-Carboxy-7-carbaguanine <=> 2 AMP + 2 Diphosphate + 7-Cyano-7-carbaguanine (R09978, EC 6.3.4.20). Catalysed by 7-cyano-7-deazaguanine synthase: queC (GM418_05945).
8) 7-Cyano-7-carbaguanine => 7-Aminomethyl-7-carbaguanine. 7-Aminomethyl-7-carbaguanine + 2 NADP+ <=> 7-Cyano-7-carbaguanine + 2 NADPH + 2 H+ (R07605, EC 1.7.1.13). Catalysed by 7-cyano-7-deazaguanine reductase: queF (GM418_05950).

## Reaction sequence 3 (genes listed for only part of it)
1) GTP => (8S)-3',8-Cyclo-7,8-dihydroguanosine 5'-triphosphate. GTP + S-Adenosyl-L-methionine + Reduced acceptor <=> (8S)-3',8-Cyclo-7,8-dihydroguanosine 5'-triphosphate + 5'-Deoxyadenosine + L-Methionine + Acceptor (R09394, EC 4.1.99.22). Catalysed by GTP 3',8-cyclase: GM418_12865, GM418_20510.
2) (8S)-3',8-Cyclo-7,8-dihydroguanosine 5'-triphosphate => Precursor Z. (8S)-3',8-Cyclo-7,8-dihydroguanosine 5'-triphosphate + H2O <=> Precursor Z + Diphosphate (R11372, EC 4.6.1.17). Catalysed by cyclic pyranopterin monophosphate synthase: moaC (GM418_12860).
3) Precursor Z => Molybdopterin. Precursor Z + 2 Thiocarboxy-[sulfur-carrier protein] <=> Molybdopterin + 2 Sulfur-carrier protein (R09395, EC 2.8.1.12). Catalysed by molybdopterin synthase catalytic subunit: GM418_20500.
4) Molybdopterin => Adenylated molybdopterin. Reaction R09726. No gene is listed for this step.
5) Adenylated molybdopterin => Molybdoenzyme molybdenum cofactor. Adenylated molybdopterin + Molybdate <=> Molybdoenzyme molybdenum cofactor + AMP + H2O (R09735, EC 2.10.1.1). Catalysed by molybdopterin molybdotransferase: GM418_12870.

## Further reactions
- GTP => 2,5-Diamino-6-(5-phospho-D-ribosylamino)pyrimidin-4(3H)-one. GTP + 4 H2O <=> Formate + 2,5-Diamino-6-(5-phospho-D-ribosylamino)pyrimidin-4(3H)-one + 2 Orthophosphate (R00425, EC 3.5.4.25). Catalysed by 3,4-dihydroxy 2-butanone 4-phosphate synthase / GTP cyclohydrolase II: GM418_17635.
- 7,8-Dihydroneopterin 3'-triphosphate => 6-Pyruvoyltetrahydropterin. 7,8-Dihydroneopterin 3'-triphosphate <=> 6-Pyruvoyltetrahydropterin + Triphosphate (R04286, EC 4.2.3.12). Catalysed by 6-pyruvoyltetrahydropterin/6-carboxytetrahydropterin synthase: queD.
- 7,8-Dihydroneopterin 3'-triphosphate <=> 7,8-Dihydromonapterin 3'-triphosphate (R11082, EC 5.1.99.7). Catalysed by D-erythro-7,8-dihydroneopterin triphosphate epimerase: GM418_07895.
- 7,8-Dihydroneopterin => 7,8-Dihydroxanthopterin. 7,8-Dihydroneopterin + Oxygen <=> 7,8-Dihydroxanthopterin + Formate + Glycolaldehyde (R11037, EC 1.13.11.81). Catalysed by 7,8-dihydroneopterin aldolase/epimerase/oxygenase: folB.
- 7,8-Dihydroneopterin <=> 7,8-Dihydromonapterin (R11073, EC 5.1.99.8). Catalysed by 7,8-dihydroneopterin aldolase/epimerase/oxygenase: folB.
- 4-(beta-D-Ribofuranosyl)aniline 5'-phosphate + 6-Hydroxymethyl-7,8-dihydropterin diphosphate => N-[(7,8-Dihydropterin-6-yl)methyl]-4-(beta-D-ribofuranosyl)aniline 5'-phosphate. 6-Hydroxymethyl-7,8-dihydropterin diphosphate + 4-(beta-D-Ribofuranosyl)aniline 5'-phosphate <=> N-[(7,8-Dihydropterin-6-yl)methyl]-4-(beta-D-ribofuranosyl)aniline 5'-phosphate + Diphosphate (R10339, EC 2.5.1.105). Catalysed by 7,8-dihydropterin-6-yl-methyl-4-(beta-D-ribofuranosyl)aminobenzene 5'-phosphate synthase: GM418_25480.
- Dihydrofolate <=> Folate. Dihydrofolate + NAD+ <=> Folate + NADH + H+ (R02235, EC 1.5.1.3). Catalysed by dihydrofolate reductase: GM418_09500.
- Folate => Tetrahydrofolate. Tetrahydrofolate + 2 NAD+ <=> Folate + 2 NADH + 2 H+ (R00937, EC 1.5.1.3). Catalysed by dihydrofolate reductase: GM418_09500.
- Tetrahydrofolate <=> THF-L-glutamate. ATP + Tetrahydrofolate + L-Glutamate <=> ADP + Orthophosphate + THF-L-glutamate (R00942, EC 6.3.2.17). Catalysed by dihydrofolate synthase / folylpolyglutamate synthase: GM418_22430.
- Folate => Tetrahydrofolate. Tetrahydrofolate + 2 NADP+ <=> Folate + 2 NADPH + 2 H+ (R00940, EC 1.5.1.3). Catalysed by dihydrofolate reductase: GM418_09500.
- Dihydrofolate <=> Folate. Dihydrofolate + NADP+ <=> Folate + NADPH + H+ (R02236, EC 1.5.1.3). Catalysed by dihydrofolate reductase: GM418_09500.
- 4a-Hydroxytetrahydrobiopterin => Dihydrobiopterin. 4a-Hydroxytetrahydrobiopterin <=> Dihydrobiopterin + H2O (R04734, EC 4.2.1.96). Catalysed by 4a-hydroxytetrahydrobiopterin dehydratase: GM418_24555, GM418_04495.
- 7,8-Dihydrobiopterin => Tetrahydrobiopterin. Tetrahydrobiopterin + NADP+ <=> 7,8-Dihydrobiopterin + NADPH + H+ (R11765, EC 1.5.1.3, 1.5.1.33). Catalysed by dihydrofolate reductase: GM418_09500; pteridine reductase: GM418_07900.
- Molybdoenzyme molybdenum cofactor => Guanylyl molybdenum cofactor. Molybdoenzyme molybdenum cofactor + GTP <=> Guanylyl molybdenum cofactor + Diphosphate (R11581, EC 2.7.7.77). Catalysed by molybdenum cofactor guanylyltransferase: GM418_06290.
- Molybdoenzyme molybdenum cofactor => Cytidylyl molybdenum cofactor. Molybdoenzyme molybdenum cofactor + CTP <=> Cytidylyl molybdenum cofactor + Diphosphate (R11582, EC 2.7.7.76). Catalysed by molybdenum cofactor cytidylyltransferase: GM418_20520.
- Chorismate => 4-Amino-4-deoxychorismate. Chorismate + L-Glutamine <=> 4-Amino-4-deoxychorismate + L-Glutamate (R01716, EC 2.6.1.85). Catalysed by para-aminobenzoate synthetase component I: GM418_18070.
- 4-Amino-4-deoxychorismate => 4-Aminobenzoate. 4-Amino-4-deoxychorismate <=> 4-Aminobenzoate + Pyruvate (R05553, EC 4.1.3.38). Catalysed by 4-amino-4-deoxychorismate lyase: GM418_18065.
- Biopterin => Tetrahydrobiopterin. Tetrahydrobiopterin + 2 NADP+ <=> Biopterin + 2 NADPH + 2 H+ (R01812, EC 1.5.1.33). Catalysed by pteridine reductase: GM418_07900.
- Biopterin => 7,8-Dihydrobiopterin. 7,8-Dihydrobiopterin + NADP+ <=> Biopterin + NADPH + H+ (R12644, EC 1.5.1.33). Catalysed by pteridine reductase: GM418_07900.
- THF-polyglutamate <=> THF-polyglutamate. ATP + THF-polyglutamate(n) + L-Glutamate <=> ADP + Orthophosphate + THF-polyglutamate(n+1) (R04241, EC 6.3.2.17). Catalysed by dihydrofolate synthase / folylpolyglutamate synthase: GM418_22430.

This pathway is Folate biosynthesis - Maribellus comscasis.
KEGG pathway mcos00790
Class: Metabolism > Metabolism of cofactors and vitamins

## Modules complete in this genome
- Tetrahydrofolate biosynthesis, GTP => THF (M00126)
